A KEGG organism pathway
Organism: Haloarcula sp. JP-L23 (Prokaryotes > Archaea > Methanobacteriota > Haloarcula)
Projected from a reference pathway through KEGG orthologs, so not all of it need apply to this organism.

Reactions
  5-Fluoromuconolactone => 2-Maleylacetate. 5-Fluoromuconolactone + H2O <=> 2-Maleylacetate + Hydrofluoric acid (R08120, EC 3.1.1.45). Catalysed by carboxymethylenebutenolidase: G9465_09670.
  4-Fluoromuconolactone => 2-Maleylacetate. 4-Fluoromuconolactone + H2O <=> 2-Maleylacetate + Hydrofluoric acid (R08121, EC 3.1.1.45). Catalysed by carboxymethylenebutenolidase: G9465_09670.

Compounds on the reference map, across all species
Catechol; 2-Maleylacetate; 2-Chlorobenzoate; 2-Fluorobenzoate; 3-Fluorobenzoate; 4-Chlorobenzoate; 4-Fluorobenzoate; 4-Fluorobenzoyl-CoA; 4-Hydroxybenzoyl-CoA; 3,5-Dibromo-4-hydroxybenzoate; Bromoxynil; 4-Chlorobenzoyl-CoA; 2,4-Dichlorobenzoate; 2,4-Dichlorobenzoyl-CoA; Fluorobenzene; 3,5-Dibromo-4-hydroxybenzamide; 2,6-Dibromophenol; 2,6-Dibromohydroquinone; 2-Bromomaleylacetate; 3-Fluorocatechol; 4-Fluorocatechol; 3-Fluoro-cis,cis-muconate; 2-Fluoro-cis,cis-muconate; 4-Fluoromuconolactone; 5-Fluoromuconolactone; 3-Fluorocyclohexadiene-cis,cis-1,2-diol-1-carboxylate; 5-Fluorocyclohexadiene-cis,cis-1,2-diol-1-carboxylate; 4-Fluorocyclohexadiene-cis,cis-1,2-diol-1-carboxylate; 6-Fluorocyclohexadiene-cis,cis-1,2-diol-1-carboxylate; 2-Fluorocyclohexadiene-cis,cis-1,2-diol-1-carboxylate; 4-Fluorocyclohexadiene-cis,cis-1,2-diol; 1-Fluorocyclohexadiene-cis,cis-1,2-diol

Name of this pathway: Fluorobenzoate degradation - Haloarcula sp. JP-L23
KEGG pathway halj00364
Class: Metabolism > Xenobiotics biodegradation and metabolism

Related pathways
  Benzoate degradation
